# Dioxin degradation - Nordella sp. HKS 07
KEGG pathway noh00621
Organism: Nordella sp. HKS 07 (Prokaryotes > Bacteria > Alphaproteobacteria > Nordella)
Derived from the reference map by orthology, which does not show that the pathway is active here.
Class: Metabolism > Xenobiotics biodegradation and metabolism

Reactions
* 2-Hydroxy-2,4-pentadienoate => 4-Hydroxy-2-oxopentanoate. 2-Hydroxy-2,4-pentadienoate + H2O <=> 4-Hydroxy-2-oxopentanoate (R02601, EC 4.2.1.80). Catalysed by 2-keto-4-pentenoate hydratase: G5V57_02715.
* 2-Hydroxymuconate <=> gamma-Oxalocrotonate (R03966, EC 5.3.2.6). Catalysed by 4-oxalocrotonate tautomerase: G5V57_01320, G5V57_10110.
